Galactose metabolism in Prunella himalayana

Class: Carbohydrate metabolism. Proteins placed by automatic annotation (unreviewed entries).

Member: aldose 1-epimerase (EC 5.1.3.3). Genes: Galm (PRUHIM_R06564, A0A7K5QW73)
  alpha-D-glucose = beta-D-glucose [RHEA:10264]
  alpha-D-galactose = beta-D-galactose [RHEA:28675]
Member: UDP-glucose--hexose-1-phosphate uridylyltransferase (EC 2.7.7.12). Genes: Galt (PRUHIM_R00750, A0A7K5QP49)
  alpha-D-galactose 1-phosphate + UDP-alpha-D-glucose = alpha-D-glucose 1-phosphate + UDP-alpha-D-galactose [RHEA:13989]
Member: UDP-glucose 4-epimerase (EC 5.1.3.2); UDP-N-acetylglucosamine 4-epimerase (EC 5.1.3.7). Genes: Gale (PRUHIM_R06141, A0A7K5R2X7)
  UDP-alpha-D-glucose = UDP-alpha-D-galactose [RHEA:22168]
  UDP-N-acetyl-alpha-D-glucosamine = UDP-N-acetyl-alpha-D-galactosamine [RHEA:20517]
